MapMan bin: Lipid metabolism > lipid degradation > sphingolipid degradation > sphingosine kinase
Species: Oryza sativa ssp. japonica
Database: MapMan bin assignment (PLAZA 5.0)
Identifier: 5.7.5.3
Parent bin: Lipid metabolism > lipid degradation > sphingolipid degradation

Genes assigned to this bin (1):
- LOC4327845 (sphingosine kinase 2)
